Organism: Olea europaea
Source: MapMan bin assignment (PLAZA 5.0)

Genes assigned to this bin (1):
- Oeu007717.1

MapMan bin: RNA processing > pre-mRNA splicing > spliceosome assembly and disassembly > assembly factor (GEMIN2)
Identifier: 16.2.7.2
Parent bin: RNA processing > pre-mRNA splicing > spliceosome assembly and disassembly
